Methylamine degradation in Amycolatopsis acidicola

Class: One-carbon metabolism. Proteins placed by automatic annotation (unreviewed entries).

Other members. Genes: FPZ12_005290 (A0A5N0VJZ9)
